Organism: Armillaria solidipes. Proteins placed by automatic annotation (unreviewed entries).

Sub-pathway: thiamine phosphate from 4-amino-2-methyl-5-diphosphomethylpyrimidine and 4-methyl-5-(2-phosphoethyl)-thiazole
Step 1 of 1: thiamine phosphate synthase (EC 2.5.1.3); hydroxyethylthiazole kinase (EC 2.7.1.50). Genes: ARMSODRAFT_952754 (A0A2H3BRZ0)
  2-(2-carboxy-4-methylthiazol-5-yl)ethyl phosphate + 4-amino-2-methyl-5-(diphosphooxymethyl)pyrimidine + 2 H(+) = thiamine phosphate + CO2 + diphosphate [RHEA:47848]
  4-methyl-5-(2-phosphooxyethyl)-thiazole + 4-amino-2-methyl-5-(diphosphooxymethyl)pyrimidine + H(+) = thiamine phosphate + diphosphate [RHEA:22328]
  2-[(2R,5Z)-2-carboxy-4-methylthiazol-5(2H)-ylidene]ethyl phosphate + 4-amino-2-methyl-5-(diphosphooxymethyl)pyrimidine + 2 H(+) = thiamine phosphate + CO2 + diphosphate [RHEA:47844]
  5-(2-hydroxyethyl)-4-methylthiazole + ATP = 4-methyl-5-(2-phosphooxyethyl)-thiazole + ADP + H(+) [RHEA:24212]

Pathway: thiamine diphosphate biosynthesis (cofactor biosynthesis) in Armillaria solidipes.
